Carbohydrate-active enzymes of one genome, by CAZy family (locus or protein name [GenBank protein]).
Glycoside Hydrolases (GH) in 20 proteins; GlycosylTransferases (GT) in 33 proteins; Polysaccharide Lyases (PL) in 2 proteins; Carbohydrate Esterases (CE) in 4 proteins; Carbohydrate-Binding Modules (CBM) in 5 proteins

GH1 (1): RAN89_02245 [WNO05264.1]
GH2 (1): RAN89_03105 [WNO05433.1]
GH3 (1): RAN89_08920 (NagZ) [WNO06531.1]
GH13 (2): RAN89_08310 [WNO06416.1]; RAN89_01305 [WNO05087.1]
GH23 (4): RAN89_15315 [WNO04260.1]; RAN89_10870 [WNO03429.1]; RAN89_18005 [WNO04759.1]; RAN89_07580 [WNO06278.1]
GH23+CBM50 (1): RAN89_10160 [WNO03299.1]
GH28+CE8 (1): RAN89_15490 [WNO04291.1]
GH33 (1): RAN89_06905 [WNO06153.1]
GH36 (1): RAN89_03095 [WNO05431.1]
GH39 (1): RAN89_07435 [WNO06251.1]
GH73 (1): RAN89_00395 (FlgJ) [WNO04924.1]
GH102 (1): RAN89_03935 [WNO05593.1]
GH103 (1): RAN89_14880 (MltB) [WNO06740.1]
GHnc (1): RAN89_12045 (MltG) [WNO03647.1]
GT2 (6): RAN89_05175 [WNO05827.1]; RAN89_12360 [WNO03706.1]; RAN89_07445 [WNO06253.1]; RAN89_12445 [WNO03723.1]; RAN89_12365 [WNO03707.1]; RAN89_12455 [WNO03725.1]
GT4 (7): RAN89_07430 [WNO06250.1]; RAN89_05210 [WNO05834.1]; RAN89_10015 [WNO03272.1]; RAN89_12480 [WNO03730.1]; RAN89_06475 [WNO06072.1]; RAN89_05190 [WNO05830.1]; RAN89_07415 [WNO06247.1]
GT5 (1): RAN89_11530 (GlgA) [WNO03550.1]
GT9 (3): RAN89_16595 (WaaC) [WNO04496.1]; RAN89_01820 (WaaF) [WNO06646.1]; RAN89_06970 [WNO06165.1]
GT11 (2): RAN89_05160 [WNO05824.1]; RAN89_12460 [WNO03726.1]
GT19 (1): RAN89_09895 (LpxB) [WNO06697.1]
GT26 (1): RAN89_07410 [WNO06246.1]
GT28 (1): RAN89_05565 [WNO05894.1]
GT30 (1): RAN89_16590 [WNO04495.1]
GT35 (1): RAN89_11535 [WNO03551.1]
GT51 (4): RAN89_07030 [WNO06176.1]; RAN89_03405 [WNO05491.1]; RAN89_08620 (PbpC) [WNO06690.1]; RAN89_05625 (MtgA) [WNO05906.1]
GT104 (1): RAN89_14060 (EarP) [WNO04025.1]
GT119 (2): RAN89_05560 (FtsW) [WNO06670.1]; RAN89_05660 (RodA) [WNO05913.1]
GTnc (2): RAN89_12450 [WNO03724.1]; RAN89_06960 [WNO06163.1]
PL10 (1): RAN89_17830 (PelA) [WNO04726.1]
PL33 (1): RAN89_12580 [WNO03750.1]
CE4 (1): RAN89_17095 (PuuE) [WNO04587.1]
CE9 (1): RAN89_03610 (NagA) [WNO05532.1]
CE11 (1): RAN89_05595 (LpxC) [WNO05900.1]
CBM48+GH13 (2): RAN89_11515 (GlgX) [WNO03548.1]; RAN89_11510 (GlgB) [WNO03547.1]
CBM50 (2): RAN89_04035 [WNO05612.1]; RAN89_13440 [WNO03910.1]

The entry described above is Rhodoferax mekongensis TBRC 17307.